Pentose phosphate pathway in Streptomyces pactum

Class: Carbohydrate degradation. Proteins placed by automatic annotation (unreviewed entries).

Sub-pathway: D-glyceraldehyde 3-phosphate and beta-D-fructose 6-phosphate from D-ribose 5-phosphate and D-xylulose 5-phosphate (non-oxidative stage)
Step 2 of 3: transaldolase (EC 2.2.1.2). Genes: tal (B1H29_05955, A0A1S6J458), tal (B1H29_27755, A0A1S6JEN3)
  D-sedoheptulose 7-phosphate + D-glyceraldehyde 3-phosphate = D-erythrose 4-phosphate + beta-D-fructose 6-phosphate [RHEA:17053]

Sub-pathway: D-ribulose 5-phosphate from D-glucose 6-phosphate (oxidative stage)
Step 1 of 3: glucose-6-phosphate dehydrogenase (NADP(+)) (EC 1.1.1.49); glucose-6-phosphate dehydrogenase [NAD(P)(+)] (EC 1.1.1.363). Genes: zwf (B1H29_05960, A0A1S6J457), zwf (B1H29_27750, A0A1S6JEH5)
  D-glucose 6-phosphate + NADP(+) = 6-phospho-D-glucono-1,5-lactone + NADPH + H(+) [RHEA:15841]
Step 2 of 3: 6-phosphogluconolactonase (EC 3.1.1.31). Genes: pgl (B1H29_27740, A0A1S6JEN5)
  6-phospho-D-glucono-1,5-lactone + H2O = 6-phospho-D-gluconate + H(+) [RHEA:12556]
Step 3 of 3: phosphogluconate dehydrogenase (NADP(+)-dependent, decarboxylating) (EC 1.1.1.44). Genes: B1H29_04235 (A0A1S6J3D6)
  6-phospho-D-gluconate + NADP(+) = D-ribulose 5-phosphate + CO2 + NADPH [RHEA:10116]
